IMP biosynthesis via de novo pathway in Mobilicoccus pelagius NBRC 104925

Class: Purine metabolism. Proteins placed by automatic annotation (unreviewed entries).

Sub-pathway: IMP from 5-formamido-1-(5-phospho-D-ribosyl)imidazole-4-carboxamide
Step 1 of 1: IMP cyclohydrolase (EC 3.5.4.10); phosphoribosylaminoimidazolecarboxamide formyltransferase (EC 2.1.2.3). Genes: purH (MOPEL_099_00370, H5UU29)
  IMP + H2O = 5-formamido-1-(5-phospho-D-ribosyl)imidazole-4-carboxamide [RHEA:18445]
  (6R)-10-formyltetrahydrofolate + 5-amino-1-(5-phospho-beta-D-ribosyl)imidazole-4-carboxamide = 5-formamido-1-(5-phospho-D-ribosyl)imidazole-4-carboxamide + (6S)-5,6,7,8-tetrahydrofolate [RHEA:22192]

Sub-pathway: N(1)-(5-phospho-D-ribosyl)glycinamide from 5-phospho-alpha-D-ribose 1-diphosphate
Step 1 of 2: amidophosphoribosyltransferase (EC 2.4.2.14). Genes: purF (MOPEL_129_00300, H5UUH9)
  5-phospho-beta-D-ribosylamine + L-glutamate + diphosphate = 5-phospho-alpha-D-ribose 1-diphosphate + L-glutamine + H2O [RHEA:14905]
Step 2 of 2: phosphoribosylamine--glycine ligase (EC 6.3.4.13). Genes: purD (MOPEL_129_00240, H5UUH3)
  5-phospho-beta-D-ribosylamine + glycine + ATP = N(1)-(5-phospho-beta-D-ribosyl)glycinamide + ADP + phosphate + H(+) [RHEA:17453]

Sub-pathway: N(2)-formyl-N(1)-(5-phospho-D-ribosyl)glycinamide from N(1)-(5-phospho-D-ribosyl)glycinamide (10-formyl THF route)
Step 1 of 1: phosphoribosylglycinamide formyltransferase 1 (EC 2.1.2.2). Genes: purN (MOPEL_099_00450, H5UU37)
  N(1)-(5-phospho-beta-D-ribosyl)glycinamide + (6R)-10-formyltetrahydrofolate = N(2)-formyl-N(1)-(5-phospho-beta-D-ribosyl)glycinamide + (6S)-5,6,7,8-tetrahydrofolate + H(+) [RHEA:15053]

Sub-pathway: 5-amino-1-(5-phospho-D-ribosyl)imidazole from N(2)-formyl-N(1)-(5-phospho-D-ribosyl)glycinamide
Step 1 of 2: phosphoribosylformylglycinamidine synthase (EC 6.3.5.3). Genes: purL (MOPEL_099_00710, H5UU63)
  N(2)-formyl-N(1)-(5-phospho-beta-D-ribosyl)glycinamide + L-glutamine + ATP + H2O = 2-formamido-N(1)-(5-O-phospho-beta-D-ribosyl)acetamidine + L-glutamate + ADP + phosphate + H(+) [RHEA:17129]
Step 2 of 2: phosphoribosylformylglycinamidine cyclo-ligase (EC 6.3.3.1). Genes: purM (MOPEL_129_00310, H5UUI0)
  2-formamido-N(1)-(5-O-phospho-beta-D-ribosyl)acetamidine + ATP = 5-amino-1-(5-phospho-beta-D-ribosyl)imidazole + ADP + phosphate + H(+) [RHEA:23032]

Sub-pathway: 5-amino-1-(5-phospho-D-ribosyl)imidazole-4-carboxylate from 5-amino-1-(5-phospho-D-ribosyl)imidazole (N5-CAIR route)
Step 1 of 2: 5-(carboxyamino)imidazole ribonucleotide synthase (EC 6.3.4.18). Genes: purK (MOPEL_003_01550, H5UN21)
  5-amino-1-(5-phospho-beta-D-ribosyl)imidazole + hydrogencarbonate + ATP = 5-carboxyamino-1-(5-phospho-D-ribosyl)imidazole + ADP + phosphate + 2 H(+) [RHEA:19317]
Step 2 of 2: 5-(carboxyamino)imidazole ribonucleotide mutase (EC 5.4.99.18). Genes: purE (MOPEL_003_01540, H5UN20)
  5-carboxyamino-1-(5-phospho-D-ribosyl)imidazole + H(+) = 5-amino-1-(5-phospho-D-ribosyl)imidazole-4-carboxylate [RHEA:13193]

Sub-pathway: 5-amino-1-(5-phospho-D-ribosyl)imidazole-4-carboxamide from 5-amino-1-(5-phospho-D-ribosyl)imidazole-4-carboxylate
Step 1 of 2: phosphoribosylaminoimidazolesuccinocarboxamide synthase (EC 6.3.2.6). Genes: purC (MOPEL_129_00250, H5UUH4)
  5-amino-1-(5-phospho-D-ribosyl)imidazole-4-carboxylate + L-aspartate + ATP = (2S)-2-[5-amino-1-(5-phospho-beta-D-ribosyl)imidazole-4-carboxamido]succinate + ADP + phosphate + 2 H(+) [RHEA:22628]
Step 2 of 2: adenylosuccinate lyase (EC 4.3.2.2). Genes: purB (MOPEL_135_00830, H5UVT7)
  (2S)-2-[5-amino-1-(5-phospho-beta-D-ribosyl)imidazole-4-carboxamido]succinate = 5-amino-1-(5-phospho-beta-D-ribosyl)imidazole-4-carboxamide + fumarate [RHEA:23920]
  N(6)-(1,2-dicarboxyethyl)-AMP = fumarate + AMP [RHEA:16853]
